Coenzyme metabolism > tetrahydrofolate metabolism > tetrahydrofolate (THF) interconversions > 5-formyl-THF cycloligase
Quercus lobata, MapMan bin assignment (PLAZA 5.0)

Identifier: 7.5.7.5
Parent bin: Coenzyme metabolism > tetrahydrofolate metabolism > tetrahydrofolate (THF) interconversions

Genes assigned to this bin (3):
- LOC115962471 (5-formyltetrahydrofolate cyclo-ligase, mitochondrial-like)
- LOC115978672 (5-formyltetrahydrofolate cyclo-ligase, mitochondrial-like)
- LOC115978674 (5-formyltetrahydrofolate cyclo-ligase, mitochondrial-like)
